EMBL GEMs Salegentibacter echinorum DSM 24579: NAD Metabolism
Organism: Salegentibacter echinorum DSM 24579
6 reactions and 5 genes.
The model file names no subsystems; reactions are grouped by the subsystem or pathway that their identifiers have in BiGG, VMH, KEGG or MetaCyc, so a group may be only a fragment of its pathway.

reaction | equation | compartment | EC | gene rule | PMID
Nicotinate-mononucleotide adenylyltransferase | ATP + Deamino-NAD+ + L-Glutamine + H2O -> AMP + L-Glutamate + H+ + NAD+ + Diphosphate | cytosol | 6.3.5.1 | WP_072875820.1 or WP_072880589.1 | -
Nicotinamide ribonucleotide phosphohydrolase | H2O + NMN -> Phosphate + N Ribosylnicotinamide C11H15N2O5 | cytosol | 3.1.3.5 | WP_072876114.1 | -
Purine nucleoside phosphorylase | Phosphate + N Ribosylnicotinamide C11H15N2O5 <-> H+ + Nicotinamide + Alpha-D-Ribose 1-phosphate | cytosol | 2.4.2.1 | WP_072876499.1 or WP_072879842.1 | -
Nucleotide phosphatase | H+ + Nicotinate + Alpha-D-Ribose 1-phosphate -> Phosphate + Nicotinate D-ribonucleoside | cytosol | 2.4.2.1 | WP_072879842.1 | -
Nicotinate D-ribonucleotide synthase (ATP) | ATP + Nicotinate D-ribonucleoside -> ADP + H+ + Nicotinate D-ribonucleotide | cytosol | 2.7.1.173 | WP_072876114.1 | -
5'-nucleotidase | H2O + Nicotinate D-ribonucleotide -> Phosphate + Nicotinate D-ribonucleoside | cytosol | 3.1.3.5 | WP_072876114.1 | -